# Sopen08g018930 targets

Organism: Solanum pennellii
Source: PlantRegMap
Method: promoter scan with the factor's binding motif, no further support

Genes with the motif in their promoter (497):
Sopen06g020630, Sopen10g012460, Sopen07g014380, Sopen03g021360, Sopen01g029920, Sopen05g021760, Sopen07g017570, Sopen10g013200, Sopen04g017780, Sopen09g036480, Sopen10g023940, Sopen09g030540, Sopen11g024060, Sopen03g034860, Sopen07g002170, Sopen10g006800, Sopen01g053700, Sopen12g034800, Sopen07g008850, Sopen11g009990, Sopen05g022000, Sopen01g030180, Sopen02g019860, Sopen03g020810, Sopen09g001750,
Sopen09g004740, Sopen11g026430, Sopen08g019280, Sopen11g012700, Sopen07g030150, Sopen09g007090, Sopen08g031250, Sopen05g011970, Sopen03g037470, Sopen03g034210, Sopen06g015550, Sopen04g005070, Sopen12g027300, Sopen11g002830, Sopen02g022040, Sopen05g027520, Sopen00g006780, Sopen05g009180, Sopen03g026900, Sopen10g029470, Sopen08g031240, Sopen02g026550, Sopen06g016260, Sopen09g002610, Sopen07g004570,
Sopen01g038480, Sopen07g005580, Sopen06g028940, Sopen09g009730, Sopen00g013430, Sopen09g034980, Sopen07g007440, Sopen02g013920, Sopen06g009990, Sopen05g030430, Sopen05g004230, Sopen12g022860, Sopen05g024100, Sopen01g005580, Sopen12g007360, Sopen02g020540, Sopen06g003920, Sopen07g032260, Sopen02g011390, Sopen06g029440, Sopen02g018840, Sopen04g023860, Sopen12g017940, Sopen12g016080, Sopen06g013910,
Sopen09g015680, Sopen04g008660, Sopen02g010190, Sopen01g015340, Sopen06g018370, Sopen04g016750, Sopen09g015570, Sopen02g019170, Sopen10g020920, Sopen03g003790, Sopen07g002760, Sopen04g009130, Sopen07g019680, Sopen07g002280, Sopen08g023330, Sopen06g018290, Sopen08g006100, Sopen04g033970, Sopen11g004750, Sopen06g026180, Sopen12g021870, Sopen09g002260, Sopen01g033370, Sopen12g033780, Sopen05g008640,
Sopen02g032530, Sopen05g005380, Sopen05g019750, Sopen02g021610, Sopen01g007280, Sopen02g025240, Sopen07g012020, Sopen08g004750, Sopen02g038510, Sopen12g001260, Sopen10g034660, Sopen09g002480, Sopen12g029110, Sopen11g021830, Sopen01g031540, Sopen07g010380, Sopen03g020100, Sopen09g004200, Sopen09g002630, Sopen12g027950, Sopen08g027280, Sopen09g032010, Sopen06g025300, Sopen01g031340, Sopen11g023080,
Sopen06g012690, Sopen08g018910, Sopen01g017690, Sopen12g021080, Sopen10g022090, Sopen05g028310, Sopen04g006080, Sopen03g036380, Sopen03g016560, Sopen02g003780, Sopen01g041000, Sopen11g020430, Sopen10g012010, Sopen04g002070, Sopen09g032440, Sopen08g028360, Sopen11g010600, Sopen03g033470, Sopen02g028880, Sopen01g010750, Sopen03g036500, Sopen09g035040, Sopen02g025280, Sopen06g026900, Sopen12g005880,
Sopen08g023420, Sopen07g027460, Sopen03g025860, Sopen12g025260, Sopen04g015790, Sopen09g017840, Sopen12g034600, Sopen04g026010, Sopen03g040740, Sopen11g020110, Sopen01g036050, Sopen04g025720, Sopen06g020120, Sopen02g030810, Sopen01g028070, Sopen12g005310, Sopen07g028240, Sopen03g037950, Sopen03g022010, Sopen11g013600, Sopen03g032460, Sopen09g011450, Sopen01g036420, Sopen07g017730, Sopen07g004580,
Sopen09g015910, Sopen00g003130, Sopen01g052880, Sopen06g013110, Sopen12g014750, Sopen07g009070, Sopen07g015290, Sopen06g031580, Sopen01g046600, Sopen04g015680, Sopen06g034550, Sopen08g026240, Sopen01g042560, Sopen01g050700, Sopen02g007700, Sopen07g034640, Sopen02g024490, Sopen03g015860, Sopen09g027810, Sopen07g029660, Sopen04g014270, Sopen03g038110, Sopen07g021600, Sopen01g008850, Sopen02g022980,
Sopen02g038850, Sopen09g011230, Sopen09g012770, Sopen10g023320, Sopen10g031950, Sopen06g001460, Sopen01g015930, Sopen08g022530, Sopen04g004290, Sopen03g001470, Sopen03g036590, Sopen01g017440, Sopen06g023520, Sopen04g011320, Sopen01g015000, Sopen04g003580, Sopen04g026310, Sopen02g020070, Sopen10g028590, Sopen06g010810, Sopen04g024140, Sopen01g016300, Sopen07g005470, Sopen10g016910, Sopen04g014290,
Sopen00g007940, Sopen01g041440, Sopen07g026350, Sopen10g013590, Sopen05g031250, Sopen12g016380, Sopen05g006770, Sopen02g004410, Sopen06g026740, Sopen07g001930, Sopen03g018110, Sopen07g030620, Sopen10g020250, Sopen01g042880, Sopen10g009730, Sopen12g011480, Sopen00g004880, Sopen01g035310, Sopen11g022570, Sopen02g010250, Sopen12g008960, Sopen02g037100, Sopen09g026860, Sopen11g011480, Sopen05g023090,
Sopen01g001650, Sopen01g009460, Sopen07g002140, Sopen08g018600, Sopen04g008860, Sopen07g033710, Sopen08g009750, Sopen02g037800, Sopen03g011400, Sopen06g024710, Sopen08g022090, Sopen12g018970, Sopen06g017080, Sopen01g013960, Sopen07g018100, Sopen10g031160, Sopen02g038380, Sopen03g024570, Sopen03g020340, Sopen03g021340, Sopen11g018710, Sopen02g030280, Sopen02g023750, Sopen01g043100, Sopen10g035960,
Sopen10g034010, Sopen10g013970, Sopen03g035590, Sopen01g036410, Sopen09g004320, Sopen02g037390, Sopen06g015280, Sopen04g030090, Sopen10g025740, Sopen10g033570, Sopen04g003110, Sopen04g035510, Sopen10g021340, Sopen01g039430, Sopen03g003800, Sopen01g042190, Sopen03g003510, Sopen07g021820, Sopen05g009420, Sopen08g024490, Sopen04g015780, Sopen05g015340, Sopen12g016020, Sopen03g013510, Sopen04g008770,
Sopen03g011150, Sopen04g031700, Sopen01g043270, Sopen08g011140, Sopen09g032450, Sopen08g010720, Sopen08g003510, Sopen07g014190, Sopen05g020200, Sopen05g030700, Sopen01g046590, Sopen03g008420, Sopen03g029680, Sopen09g010270, Sopen04g011790, Sopen02g003670, Sopen09g023040, Sopen09g020070, Sopen03g006210, Sopen03g013540, Sopen03g010080, Sopen02g020050, Sopen09g025300, Sopen12g021750, Sopen09g026070,
Sopen11g012350, Sopen02g005370, Sopen02g003420, Sopen04g022500, Sopen08g023170, Sopen10g003400, Sopen05g008440, Sopen07g027980, Sopen11g008060, Sopen01g026230, Sopen11g028170, Sopen07g009220, Sopen01g002350, Sopen10g021350, Sopen11g019510, Sopen08g001970, Sopen04g030190, Sopen04g006910, Sopen08g017110, Sopen03g003740, Sopen03g040100, Sopen08g018180, Sopen01g029720, Sopen09g005940, Sopen09g021860,
Sopen03g041100, Sopen11g017970, Sopen03g034750, Sopen02g010090, Sopen11g012710, Sopen02g016110, Sopen08g015730, Sopen07g024280, Sopen12g008710, Sopen05g023400, Sopen11g020150, Sopen05g002550, Sopen01g028340, Sopen01g010790, Sopen11g011830, Sopen09g023160, Sopen04g028380, Sopen12g028320, Sopen08g016430, Sopen08g005700, Sopen02g034730, Sopen07g028250, Sopen10g034540, Sopen08g030760, Sopen10g035970,
Sopen12g022690, Sopen12g034010, Sopen03g009550, Sopen09g022070, Sopen10g014880, Sopen03g028980, Sopen07g003170, Sopen10g010950, Sopen01g035540, Sopen02g028770, Sopen12g006600, Sopen05g018910, Sopen04g023120, Sopen03g029620, Sopen05g016190, Sopen01g036770, Sopen09g014470, Sopen11g010980, Sopen01g034120, Sopen02g001420, Sopen08g017430, Sopen03g009490, Sopen03g040110, Sopen02g020140, Sopen08g002900,
Sopen08g006300, Sopen05g027190, Sopen06g004840, Sopen10g029540, Sopen10g004360, Sopen10g021880, Sopen02g025860, Sopen09g008470, Sopen09g009740, Sopen08g018760, Sopen03g024140, Sopen02g021110, Sopen03g011960, Sopen10g030280, Sopen09g021450, Sopen04g023750, Sopen07g022490, Sopen03g021330, Sopen01g037470, Sopen10g012840, Sopen02g017500, Sopen04g025520, Sopen01g035200, Sopen01g031790, Sopen03g035170,
Sopen08g011420, Sopen06g005660, Sopen00g004420, Sopen04g012580, Sopen05g008540, Sopen05g029320, Sopen02g010140, Sopen10g007720, Sopen10g034400, Sopen01g019670, Sopen03g039270, Sopen10g013870, Sopen01g007410, Sopen11g013160, Sopen09g032100, Sopen11g007640, Sopen06g009770, Sopen10g033050, Sopen03g005420, Sopen11g019920, Sopen12g003360, Sopen02g032220, Sopen10g007500, Sopen05g033990, Sopen01g001420,
Sopen02g029100, Sopen08g017440, Sopen06g028950, Sopen04g023240, Sopen10g012190, Sopen06g021290, Sopen05g001160, Sopen00g012410, Sopen01g041500, Sopen01g023230, Sopen02g036090, Sopen07g011050, Sopen05g024090, Sopen01g042870, Sopen08g005740, Sopen02g019350, Sopen10g013720, Sopen04g009690, Sopen03g025080, Sopen12g008760, Sopen03g038610, Sopen02g016740, Sopen04g031180, Sopen06g019390, Sopen10g035510,
Sopen10g011230, Sopen08g004140, Sopen09g019060, Sopen01g020180, Sopen03g027850, Sopen12g001230, Sopen06g034330, Sopen11g026390, Sopen01g014840, Sopen07g011800, Sopen11g013060, Sopen02g013900, Sopen02g005920, Sopen05g014620, Sopen05g001190, Sopen03g001200, Sopen09g019900, Sopen01g004050, Sopen01g046580, Sopen03g010890, Sopen12g009400, Sopen12g014930
